Protein lipoylation via endogenous pathway in secondary endosymbiont of Heteropsylla cubana

Class: Protein modification. Proteins placed by automatic annotation (unreviewed entries).

Sub-pathway: protein N(6)-(lipoyl)lysine from octanoyl-[acyl-carrier-protein]
Step 1 of 2: lipoyl(octanoyl) transferase (EC 2.3.1.181). Genes: lipB (A35E_00469, J3VUE5)
  octanoyl-[ACP] + L-lysyl-[protein] = N(6)-octanoyl-L-lysyl-[protein] + holo-[ACP] + H(+) [RHEA:17665]
Step 2 of 2: lipoyl synthase (EC 2.8.1.8). Genes: lipA (A35E_00470, J3TGW1)
  [[Fe-S] cluster scaffold protein carrying a second [4Fe-4S](2+) cluster] + N(6)-octanoyl-L-lysyl-[protein] + 2 oxidized [2Fe-2S]-[ferredoxin] + 2 S-adenosyl-L-methionine + 4 H(+) = [[Fe-S] cluster scaffold protein] + N(6)-[(R)-dihydrolipoyl]-L-lysyl-[protein] + 4 Fe(3+) + 2 hydrogen sulfide + 2 5'-deoxyadenosine + 2 L-methionine + 2 reduced [2Fe-2S]-[ferredoxin] [RHEA:16585]
